Organism: Ostreococcus lucimarinus
Source: MapMan bin assignment (Mercator4 X4, Ensembl Plants 39)

Genes assigned to this bin (1):
- psbP (oxygen evolving enhancer 2 of Photosystem II)

MapMan bin: Photosynthesis > photophosphorylation > photosystem II > PS-II complex > oxygen-evolving center (OEC) extrinsic proteins > Viridiplantae-specific components > OEC23 component PsbP
Identifier: 1.1.1.2.2.2.1
Parent bin: Photosynthesis > photophosphorylation > photosystem II > PS-II complex > oxygen-evolving center (OEC) extrinsic proteins > Viridiplantae-specific components
